# Protein modification > phosphorylation > TKL protein kinase superfamily > RLCK-VIII receptor-like protein kinase families

Organism: Setaria viridis
Source: MapMan bin assignment (PLAZA 5.0)

Protein modification > phosphorylation > TKL protein kinase superfamily > RLCK-VIII receptor-like protein kinase families > receptor-like protein kinase (RLCK-VIII) (12):
LOC117837749, LOC117837980, LOC117844940, LOC117845865, LOC117848185, LOC117856876, LOC117857327, LOC117858552, LOC117858702, LOC117863001, LOC117864184, LOC140221307

Protein modification > phosphorylation > TKL protein kinase superfamily > RLCK-VIII receptor-like protein kinase families > receptor-like protein kinase (RLCK-VIII-sis) (1):
- LOC117860223 (receptor-like serine/threonine-protein kinase NCRK)

Identifier: 18.4.1.38
Parent bin: Protein modification > phosphorylation > TKL protein kinase superfamily
Child terms with annotated genes: Protein modification > phosphorylation > TKL protein kinase superfamily > RLCK-VIII receptor-like protein kinase families > receptor-like protein kinase (RLCK-VIII) (12); Protein modification > phosphorylation > TKL protein kinase superfamily > RLCK-VIII receptor-like protein kinase families > receptor-like protein kinase (RLCK-VIII-sis) (1)
